LPS O-antigen biosynthesis in Erwinia mallotivora

Class: Bacterial outer membrane biogenesis. Proteins placed by automatic annotation (unreviewed entries).

Member: dTDP-4-dehydrorhamnose reductase (EC 1.1.1.133). Genes: BG55_12290 (A0A014M0B6)
  dTDP-beta-L-rhamnose + NADP(+) = dTDP-4-dehydro-beta-L-rhamnose + NADPH + H(+) [RHEA:21796]
Member: UDP-N-acetylglucosamine--undecaprenyl-phosphate N-acetylglucosaminephosphotransferase (EC 2.7.8.33). Genes: wecA (BG55_15580, A0A014NLK6)
  di-trans,octa-cis-undecaprenyl phosphate + UDP-N-acetyl-alpha-D-glucosamine = N-acetyl-alpha-D-glucosaminyl-di-trans,octa-cis-undecaprenyl diphosphate + UMP [RHEA:28090]
